UDP-alpha-D-glucuronate biosynthesis in Limnovirga soli

Class: Nucleotide-sugar biosynthesis. Proteins placed by automatic annotation (unreviewed entries).

Sub-pathway: UDP-alpha-D-glucuronate from UDP-alpha-D-glucose
Step 1 of 1: UDP-glucose 6-dehydrogenase (EC 1.1.1.22). Genes: GD597_16405 (A0A8J8FGM2)
  UDP-alpha-D-glucose + 2 NAD(+) + H2O = UDP-alpha-D-glucuronate + 2 NADH + 3 H(+) [RHEA:23596]
